A KEGG organism pathway
Organism: Enterobacter cloacae ECNIH5 (Prokaryotes > Bacteria > Enterobacteria > Enterobacter)
The steps and any description are KEGG's general ones. This genome's genes are matched to them by orthology.

[Reaction sequence 1]
(1) Sulfate <=> Adenylyl sulfate. ATP + Sulfate <=> Diphosphate + Adenylyl sulfate (R00529, EC 2.7.7.4). Catalysed by sulfate adenylyltransferase subunit 1: cysN (ECNIH5_16950); sulfate adenylyltransferase subunit 2: ECNIH5_16955.
(2) Adenylyl sulfate => 3'-Phosphoadenylyl sulfate. ATP + Adenylyl sulfate <=> ADP + 3'-Phosphoadenylyl sulfate (R00509, EC 2.7.1.25). Catalysed by adenylylsulfate kinase: ECNIH5_16945.
(3) 3'-Phosphoadenylyl sulfate => Sulfite. Thioredoxin + 3'-Phosphoadenylyl sulfate <=> Thioredoxin disulfide + Sulfite + Adenosine 3',5'-bisphosphate (R02021, EC 1.8.4.8). Catalysed by phosphoadenosine phosphosulfate reductase: ECNIH5_16970.
(4) Sulfite <=> Hydrogen sulfide. Hydrogen sulfide + 3 NADP+ + 3 H2O <=> Sulfite + 3 NADPH + 3 H+ (R00858, EC 1.8.1.2). Catalysed by sulfite reductase (NADPH) flavoprotein alpha-component: cysJ (ECNIH5_16980); sulfite reductase (NADPH) hemoprotein beta-component: ECNIH5_16975.

[Reaction sequence 2]
(1) L-Serine => O-Acetyl-L-serine. L-Serine + Acetyl-CoA <=> O-Acetyl-L-serine + CoA (R00586, EC 2.3.1.30). Catalysed by serine O-acetyltransferase: cysE (ECNIH5_00950).
(2) O-Acetyl-L-serine + Hydrogen sulfide => L-Cysteine. O-Acetyl-L-serine + Hydrogen sulfide <=> L-Cysteine + Acetate (R00897, EC 2.5.1.47). Catalysed by cysteine synthase: ECNIH5_15385.

[Further reactions]
- 3'-Phosphoadenylyl sulfate => Adenylyl sulfate. 3'-Phosphoadenylyl sulfate + H2O <=> Adenylyl sulfate + Orthophosphate (R00508, EC 3.1.3.7). Catalysed by 3'(2'), 5'-bisphosphate nucleotidase: ECNIH5_02460.
- O-Succinyl-L-homoserine + Hydrogen sulfide => Succinate + L-Homocysteine. O-Succinyl-L-homoserine + Hydrogen sulfide <=> L-Homocysteine + Succinate (R01288, EC 2.5.1.48). Catalysed by cystathionine gamma-synthase: ECNIH5_21435.
- Dimethyl sulfoxide => Dimethyl sulfide. Dimethyl sulfide + Menaquinone + H2O <=> Dimethyl sulfoxide + Menaquinol (R09501, EC 1.8.5.3). Catalysed by anaerobic dimethyl sulfoxide reductase subunit A: ECNIH5_07415; anaerobic dimethyl sulfoxide reductase subunit B: ECNIH5_07420, ECNIH5_09825; anaerobic dimethyl sulfoxide reductase subunit C: ECNIH5_07425.
- Thiosulfate => Sulfite. Thiosulfate + Cyanide ion <=> Sulfite + Thiocyanate (R01931, EC 2.8.1.1). Catalysed by thiosulfate/3-mercaptopyruvate sulfurtransferase: sseA (ECNIH5_15810); thiosulfate sulfurtransferase: glpE (ECNIH5_20430).
- L-Homoserine => O-Succinyl-L-homoserine. Succinyl-CoA + L-Homoserine <=> CoA + O-Succinyl-L-homoserine (R01777, EC 2.3.1.46). Catalysed by homoserine O-succinyltransferase/O-acetyltransferase: ECNIH5_01540.
- Taurine => Sulfite. Taurine + 2-Oxoglutarate + Oxygen <=> Sulfite + Aminoacetaldehyde + Succinate + CO2 (R05320, EC 1.14.11.17). Catalysed by taurine dioxygenase: tauD (ECNIH5_04630).
- Alkanesulfonate => Sulfite. Alkanesulfonate + Reduced FMN + Oxygen <=> Aldehyde + FMN + Sulfite + H2O (R07210, EC 1.14.14.5). Catalysed by FMN reductase: ECNIH5_07610; alkanesulfonate monooxygenase: ECNIH5_07600.
- Methanesulfonic acid => Sulfite. Methanesulfonic acid + Reduced FMN + Oxygen <=> FMN + Sulfite + H2O + Formaldehyde (R10206, EC 1.14.14.34, 1.14.14.5). Catalysed by FMN reductase: ECNIH5_07610; alkanesulfonate monooxygenase: ECNIH5_07600.

[Other genes on the map]
- ECNIH5_15430: thiosulfate transporter subunit [K02048]
- ECNIH5_21535: sulfate transporter subunit [K23163]
- ECNIH5_15425: sulfate/thiosulfate transporter subunit [K02046]
- cysW (ECNIH5_15420): sulfate/thiosulfate transporter permease subunit [K02047]
- ECNIH5_15415: sulfate/thiosulfate transporter subunit [K02045; EC 7.3.2.3]
- tauA (ECNIH5_04615): taurine ABC transporter substrate-binding protein [K15551]
- ECNIH5_04625: taurine transporter subunit [K15552]
- tauB (ECNIH5_04620): taurine transporter ATP-binding subunit [K10831; EC 7.6.2.7]
- ECNIH5_07605: alkanesulfonate transporter substrate-binding subunit [K15553]
- ssuC (ECNIH5_07595): alkanesulfonate transporter permease subunit [K15554]
- ssuB (ECNIH5_07590): aliphatic sulfonates transport ATP-binding subunit [K15555; EC 7.6.2.14]

This pathway is Sulfur metabolism - Enterobacter cloacae ECNIH5.
KEGG pathway ecli00920
Class: Metabolism > Energy metabolism

[Modules complete in this genome]
- Cysteine biosynthesis, serine => cysteine (M00021)
- Assimilatory sulfate reduction, sulfate => H2S (M00176)
